Glutamine biosynthesis in Nitratidesulfovibrio vulgaris Hildenborough

Genome GCF_000195755.1 (Thermodesulfobacteriota); 6 of 6 orthologous groups present.

- GdhA, Glutamate dehydrogenase (COG0334; EC 1.4.1.2;EC 1.4.1.4): DVU_RS01835 (WP_010937682.1, 409 aa)
- GlnA, Glutamine synthetase (COG0174; EC 6.3.1.2): DVU_RS15895 (WP_010940646.1, 447 aa)
- GltB1, Glutamate synthase domain 1 (COG0067; EC 1.4.1.13): DVU_RS08650 (WP_010939109.1, 364 aa), DVU_RS15465 (WP_011791395.1, 375 aa)
- GltB2, Glutamate synthase domain 2 (COG0069; EC 1.4.1.13): DVU_RS03195 (WP_010937974.1, 545 aa), DVU_RS08655 (WP_010939110.1, 507 aa), DVU_RS15470 (WP_010940548.1, 544 aa)
- GltB3, Glutamate synthase domain 3 (COG0070; EC 1.4.1.13): DVU_RS08645 (WP_010939108.1, 251 aa), DVU_RS15475 (WP_010940549.1, 776 aa)
- GltD, NADPH-dependent glutamate synthase small chain (COG0493; EC 1.4.1.13): DVU_RS07345 (WP_010938850.1, 797 aa), DVU_RS07640 (WP_010938904.1, 352 aa), DVU_RS08420 (WP_010939060.1, 673 aa), DVU_RS11585 (WP_010939746.1, 476 aa), DVU_RS15475 (WP_010940549.1, 776 aa)
